A KEGG organism pathway
Organism: Microbacterium lushaniae (Prokaryotes > Bacteria > Actinomycetota > Microbacterium)
Derived from the reference map by orthology, which does not show that the pathway is active here.

Reactions
L-Tyrosine => L-Tyrosyl-tRNA(Tyr). ATP + L-Tyrosine + tRNA(Tyr) <=> AMP + Diphosphate + L-Tyrosyl-tRNA(Tyr) (R02918, EC 6.1.1.1). Catalysed by tyrosyl-tRNA synthetase: F6J85_06085.
L-Alanine => L-Alanyl-tRNA. ATP + L-Alanine + tRNA(Ala) <=> AMP + Diphosphate + L-Alanyl-tRNA (R03038, EC 6.1.1.7). Catalysed by alanyl-tRNA synthetase: alaS (F6J85_08450).
L-Arginine => L-Arginyl-tRNA(Arg). ATP + L-Arginine + tRNA(Arg) <=> AMP + Diphosphate + L-Arginyl-tRNA(Arg) (R03646, EC 6.1.1.19). Catalysed by arginyl-tRNA synthetase: F6J85_05345.
L-Asparaginyl-tRNA(Asn) => L-Aspartyl-tRNA(Asn). L-Asparaginyl-tRNA(Asn) + L-Glutamate + Orthophosphate + ADP <=> L-Aspartyl-tRNA(Asn) + L-Glutamine + ATP + H2O (R04212, EC 6.3.5.6). Catalysed by aspartyl-tRNA(Asn)/glutamyl-tRNA(Gln) amidotransferase subunit A: gatA (F6J85_09765); aspartyl-tRNA(Asn)/glutamyl-tRNA(Gln) amidotransferase subunit B: gatB (F6J85_09760); aspartyl-tRNA(Asn)/glutamyl-tRNA(Gln) amidotransferase subunit C: gatC (F6J85_09770).
L-Cysteine => L-Cysteinyl-tRNA(Cys). ATP + L-Cysteine + tRNA(Cys) <=> AMP + Diphosphate + L-Cysteinyl-tRNA(Cys) (R03650, EC 6.1.1.16). Catalysed by cysteinyl-tRNA synthetase: F6J85_12570.
Glutaminyl-tRNA => L-Glutamyl-tRNA(Gln). Glutaminyl-tRNA + L-Glutamate + Orthophosphate + ADP <=> L-Glutamyl-tRNA(Gln) + L-Glutamine + ATP + H2O (R03905, EC 6.3.5.7). Catalysed by aspartyl-tRNA(Asn)/glutamyl-tRNA(Gln) amidotransferase subunit A: gatA; aspartyl-tRNA(Asn)/glutamyl-tRNA(Gln) amidotransferase subunit B: gatB; aspartyl-tRNA(Asn)/glutamyl-tRNA(Gln) amidotransferase subunit C: gatC.
Glycine => Glycyl-tRNA(Gly). ATP + Glycine + tRNA(Gly) <=> AMP + Diphosphate + Glycyl-tRNA(Gly) (R03654, EC 6.1.1.14). Catalysed by glycyl-tRNA synthetase: F6J85_16235.
L-Histidine => L-Histidyl-tRNA(His). ATP + L-Histidine + tRNA(His) <=> AMP + Diphosphate + L-Histidyl-tRNA(His) (R03655, EC 6.1.1.21). Catalysed by histidyl-tRNA synthetase: F6J85_11530.
L-Isoleucine => L-Isoleucyl-tRNA(Ile). ATP + L-Isoleucine + tRNA(Ile) <=> AMP + Diphosphate + L-Isoleucyl-tRNA(Ile) (R03656, EC 6.1.1.5). Catalysed by isoleucyl-tRNA synthetase: F6J85_09500.
L-Leucine => L-Leucyl-tRNA. ATP + L-Leucine + tRNA(Leu) <=> AMP + Diphosphate + L-Leucyl-tRNA (R03657, EC 6.1.1.4). Catalysed by leucyl-tRNA synthetase: F6J85_09260.
L-Lysine => L-Lysyl-tRNA. ATP + L-Lysine + tRNA(Lys) <=> AMP + Diphosphate + L-Lysyl-tRNA (R03658, EC 6.1.1.6). Catalysed by lysyl-tRNA synthetase, class II: lysS (F6J85_01255).
L-Methionine => L-Methionyl-tRNA. ATP + L-Methionine + tRNA(Met) <=> AMP + Diphosphate + L-Methionyl-tRNA (R03659, EC 6.1.1.10). Catalysed by methionyl-tRNA synthetase: F6J85_11715.
L-Methionyl-tRNA + 10-Formyltetrahydrofolate <=> Tetrahydrofolate + N-Formylmethionyl-tRNA (R03940, EC 2.1.2.9). Catalysed by methionyl-tRNA formyltransferase: F6J85_08300.
L-Phenylalanine => L-Phenylalanyl-tRNA(Phe). ATP + L-Phenylalanine + tRNA(Phe) <=> AMP + Diphosphate + L-Phenylalanyl-tRNA(Phe) (R03660, EC 6.1.1.20). Catalysed by phenylalanyl-tRNA synthetase alpha chain: pheS (F6J85_06025); phenylalanyl-tRNA synthetase beta chain: F6J85_06030.
L-Proline => L-Prolyl-tRNA(Pro). ATP + L-Proline + tRNA(Pro) <=> AMP + Diphosphate + L-Prolyl-tRNA(Pro) (R03661, EC 6.1.1.15). Catalysed by prolyl-tRNA synthetase: F6J85_05605.
L-Serine => L-Seryl-tRNA(Ser). ATP + L-Serine + tRNA(Ser) <=> AMP + Diphosphate + L-Seryl-tRNA(Ser) (R03662, EC 6.1.1.11). Catalysed by seryl-tRNA synthetase: serS (F6J85_15405).
L-Threonine => L-Threonyl-tRNA(Thr). ATP + L-Threonine + tRNA(Thr) <=> AMP + Diphosphate + L-Threonyl-tRNA(Thr) (R03663, EC 6.1.1.3). Catalysed by threonyl-tRNA synthetase: F6J85_08575.
L-Tryptophan => L-Tryptophanyl-tRNA(Trp). ATP + L-Tryptophan + tRNA(Trp) <=> AMP + Diphosphate + L-Tryptophanyl-tRNA(Trp) (R03664, EC 6.1.1.2). Catalysed by tryptophanyl-tRNA synthetase: trpS (F6J85_04375).
L-Valine => L-Valyl-tRNA(Val). ATP + L-Valine + tRNA(Val) <=> AMP + Diphosphate + L-Valyl-tRNA(Val) (R03665, EC 6.1.1.9). Catalysed by valyl-tRNA synthetase: valS (F6J85_09525).
L-Glutamate => L-Glutamyl-tRNA(Glu). tRNA(Glu) + L-Glutamate + ATP <=> L-Glutamyl-tRNA(Glu) + Diphosphate + AMP (R05578, EC 6.1.1.17). Catalysed by glutamyl-tRNA synthetase: F6J85_10190.
L-Serine => L-Seryl-tRNA(Sec). ATP + L-Serine + tRNA(Sec) <=> AMP + Diphosphate + L-Seryl-tRNA(Sec) (R08218, EC 6.1.1.11). Catalysed by seryl-tRNA synthetase: serS.

Other genes on the map
F6J85_00045: tRNA-Ala [K14218]
F6J85_09330: tRNA-Ala [K14218]
F6J85_09410: tRNA-Ala [K14218]
F6J85_12000: tRNA-Ala [K14218]
F6J85_05200: tRNA-Arg [K14219]
F6J85_09710: tRNA-Arg [K14219]
F6J85_12075: tRNA-Arg [K14219]
F6J85_14610: tRNA-Arg [K14219]
F6J85_09100: tRNA-Asn [K14220]
F6J85_01175: tRNA-Asp [K14221]
F6J85_08630: tRNA-Cys [K14222]
F6J85_10185: tRNA-Gln [K14223]
F6J85_11620: tRNA-Gln [K14223]
F6J85_01180: tRNA-Glu [K14224]
F6J85_10165: tRNA-Glu [K14224]
F6J85_08635: tRNA-Gly [K14225]
F6J85_09590: tRNA-Gly [K14225]
F6J85_17080: tRNA-Gly [K14225]
F6J85_09720: tRNA-His [K14226]
F6J85_00040: tRNA-Ile [K14227]
F6J85_00180: tRNA-Leu [K14228]
F6J85_07710: tRNA-Leu [K14228]
F6J85_08220: tRNA-Leu [K14228]
F6J85_10685: tRNA-Leu [K14228]
F6J85_11485: tRNA-Leu [K14228]
F6J85_10375: tRNA-Lys [K14229]
F6J85_12695: tRNA-Lys [K14229]
F6J85_03750: tRNA-Met [K14230]
F6J85_09070: tRNA-Ile [K14230]
F6J85_10800: tRNA-Met [K14230]
F6J85_13910: tRNA-Met [K14230]
F6J85_01170: tRNA-Phe [K14231]
F6J85_06225: tRNA-Pro [K14232]
F6J85_09585: tRNA-Pro [K14232]
F6J85_12930: tRNA-Pro [K14232]
F6J85_01480: tRNA-Ser [K14233]
F6J85_13065: tRNA-Ser [K14233]
F6J85_15385: tRNA-Ser [K14233]
F6J85_15395: tRNA-Ser [K14233]
F6J85_12535: tRNA-Thr [K14234]
F6J85_12850: tRNA-Thr [K14234]
F6J85_13915: tRNA-Thr [K14234]
F6J85_13610: tRNA-Trp [K14235]
F6J85_13980: tRNA-Tyr [K14236]
F6J85_08625: tRNA-Val [K14237]
F6J85_08640: tRNA-Val [K14237]
F6J85_08995: tRNA-Val [K14237]

This pathway is Aminoacyl-tRNA biosynthesis - Microbacterium lushaniae.
KEGG pathway mlz00970
Class: Genetic Information Processing > Translation
